Organism: Cucumis sativus L.
Source: MapMan bin assignment (PLAZA 5.0)

Genes assigned to this bin (4):
CsaV3_2G014590 CsaV3_3G001040 CsaV3_3G021700 CsaV3_4G001270

MapMan bin: Protein homeostasis > proteolysis > serine-type peptidase activities > chloroplast Clp-type protease complex > proteolytic core component ClpP1/3-6
Identifier: 19.4.2.9.1
Parent bin: Protein homeostasis > proteolysis > serine-type peptidase activities > chloroplast Clp-type protease complex
